GMP biosynthesis in Clavibacter phaseoli

Class: Purine metabolism. Proteins placed by automatic annotation (unreviewed entries).

Sub-pathway: GMP from XMP (L-Gln route)
Step 1 of 1: GMP synthase (glutamine-hydrolyzing) (EC 6.3.5.2). Genes: guaA (ITJ42_10885, A0A8I0SBE3)
  XMP + L-glutamine + ATP + H2O = GMP + L-glutamate + AMP + diphosphate + 2 H(+) [RHEA:11680]
